Organism: Ceratobasidium theobromae. Proteins placed by automatic annotation (unreviewed entries).

Sub-pathway: L-histidine from 5-phospho-alpha-D-ribose 1-diphosphate
Step 1 of 9: ATP phosphoribosyltransferase (EC 2.4.2.17). Genes: CTheo_5626 (A0A5N5QGP6)
  1-(5-phospho-beta-D-ribosyl)-ATP + diphosphate = 5-phospho-alpha-D-ribose 1-diphosphate + ATP [RHEA:18473]
Step 3 of 9: phosphoribosyl-AMP cyclohydrolase (EC 3.5.4.19); phosphoribosyl-ATP diphosphatase (EC 3.6.1.31); histidinol dehydrogenase (EC 1.1.1.23). Genes: CTheo_1159 (A0A5N5QUP2)
  1-(5-phospho-beta-D-ribosyl)-5'-AMP + H2O = 1-(5-phospho-beta-D-ribosyl)-5-[(5-phospho-beta-D-ribosylamino)methylideneamino]imidazole-4-carboxamide [RHEA:20049]
  1-(5-phospho-beta-D-ribosyl)-ATP + H2O = 1-(5-phospho-beta-D-ribosyl)-5'-AMP + diphosphate + H(+) [RHEA:22828]
  L-histidinol + 2 NAD(+) + H2O = L-histidine + 2 NADH + 3 H(+) [RHEA:20641]
Step 5 of 9: imidazole glycerol-phosphate synthase (EC 4.3.2.10); glutaminase (EC 3.5.1.2). Genes: CTheo_2265 (A0A5N5QRG1)
  5-[(5-phospho-1-deoxy-D-ribulos-1-ylimino)methylamino]-1-(5-phospho-beta-D-ribosyl)imidazole-4-carboxamide + L-glutamine = D-erythro-1-(imidazol-4-yl)glycerol 3-phosphate + 5-amino-1-(5-phospho-beta-D-ribosyl)imidazole-4-carboxamide + L-glutamate + H(+) [RHEA:24793]
  L-glutamine + H2O = L-glutamate + NH4(+) [RHEA:15889]
Step 6 of 9: imidazoleglycerol-phosphate dehydratase (EC 4.2.1.19). Genes: CTheo_865 (A0A5N5QWT9)
  D-erythro-1-(imidazol-4-yl)glycerol 3-phosphate = 3-(imidazol-4-yl)-2-oxopropyl phosphate + H2O [RHEA:11040]
Step 8 of 9: histidinol-phosphatase (EC 3.1.3.15). Genes: CTheo_7849 (A0A5N5QAL7)
  L-histidinol phosphate + H2O = L-histidinol + phosphate [RHEA:14465]

Pathway: L-histidine biosynthesis (amino-acid biosynthesis) in Ceratobasidium theobromae.
